A KEGG organism pathway
Organism: Empidonax traillii (willow flycatcher) (Eukaryotes > Animals > Birds > Passeriformes)
The steps and any description are KEGG's general ones. This genome's genes are matched to them by orthology.

Reaction sequence 1:
1. sn-Glycerol 3-phosphate => 1-Acyl-sn-glycerol 3-phosphate. sn-Glycerol 3-phosphate + Acyl-CoA <=> 1-Acyl-sn-glycerol 3-phosphate + CoA (R00851, EC 2.3.1.15). Catalysed by glycerol-3-phosphate O-acyltransferase 1/2: GPAM (114057392), 114073289; glycerol-3-phosphate O-acyltransferase 3/4: 114057752, 114057763, GPAT4 (114066433).
2. 1-Acyl-sn-glycerol 3-phosphate => Phosphatidate. Phosphatidate + CoA <=> 1-Acyl-sn-glycerol 3-phosphate + Acyl-CoA (R02241, EC 2.3.1.51). Catalysed by lysophosphatidate acyltransferase: AGPAT2 (114059092), 114063787, AGPAT1 (114069183); lysocardiolipin and lysophospholipid acyltransferase: LCLAT1 (114069923); lysophospholipid acyltransferase 1/2: MBOAT2 (114060758), MBOAT1 (114065733); lysophosphatidic acid acyltransferase / lysophosphatidylinositol acyltransferase: AGPAT3 (114055033), AGPAT4 (114055653); lysophosphatidiate acyltransferase: AGPAT5 (114064845).
3. Phosphatidate => 1,2-Diacyl-sn-glycerol. Phosphatidate + H2O <=> 1,2-Diacyl-sn-glycerol + Orthophosphate (R02239, EC 3.1.3.4). Catalysed by phospholipid phosphatase: PLPP3 (114055191), PLPP1 (114065910), PLPP2 (114066415); phosphatidate phosphatase LPIN: LPIN3 (114058081), LPIN2 (114058727), LPIN1 (114061915); diacylglycerol diphosphate phosphatase / phosphatidate phosphatase: PLPP4 (114060960), PLPP5 (114066499).
4. 1,2-Diacyl-sn-glycerol => Triacylglycerol. Triacylglycerol + CoA <=> 1,2-Diacyl-sn-glycerol + Acyl-CoA (R02251, EC 2.3.1.20). Catalysed by diacylglycerol O-acyltransferase 2: DGAT2 (114059609), 114065167.

Reaction sequence 2:
1. Triacylglycerol => 1,2-Diacyl-sn-glycerol. Triacylglycerol + H2O <=> 1,2-Diacyl-sn-glycerol + Fatty acid (R02250, EC 3.1.1.3). Catalysed by bile salt-stimulated lipase: 114054567, 114073224; pancreatic triacylglycerol lipase: 114065952; patatin-like phospholipase domain-containing protein 2: 114064564, PNPLA2 (114068481); hepatic triacylglycerol lipase: LIPC (114056366); endothelial lipase: LIPG (114064116).
2. 1,2-Diacyl-sn-glycerol => 1-Acylglycerol. 1,2-Diacyl-sn-glycerol + H2O <=> 1-Acylglycerol + Fatty acid (R02687, EC 3.1.1.3). Catalysed by bile salt-stimulated lipase: 114054567, 114073224; pancreatic triacylglycerol lipase: 114065952; patatin-like phospholipase domain-containing protein 2: 114064564, PNPLA2; hepatic triacylglycerol lipase: LIPC; endothelial lipase: LIPG.
3. 1-Acylglycerol => Glycerol. 1-Acylglycerol + H2O <=> Glycerol + Fatty acid (R01351, EC 3.1.1.23). Catalysed by acylglycerol lipase: MGLL (114056975).

Further reactions:
* Glycerol => sn-Glycerol 3-phosphate. ATP + Glycerol <=> ADP + sn-Glycerol 3-phosphate (R00847, EC 2.7.1.30). Catalysed by glycerol kinase: GK (114060292).
* 1-Acylglycerol => 1-Acyl-sn-glycerol 3-phosphate. ATP + 1-Acylglycerol <=> ADP + 1-Acyl-sn-glycerol 3-phosphate (R02757, EC 2.7.1.94). Catalysed by acylglycerol kinase: AGK (114056193).
* 1-Acylglycerol => 1,2-Diacyl-sn-glycerol. Acyl-CoA + 1-Acylglycerol <=> CoA + 1,2-Diacyl-sn-glycerol (R03755, EC 2.3.1.22). Catalysed by 2-acylglycerol O-acyltransferase 2: MOGAT2 (114059637); 2-acylglycerol O-acyltransferase 1: MOGAT1 (114067629).
* 1,2-Diacyl-sn-glycerol => Phosphatidate. ATP + 1,2-Diacyl-sn-glycerol <=> ADP + Phosphatidate (R02240, EC 2.7.1.107). Catalysed by diacylglycerol kinase (ATP): DGKB (114054593), DGKD (114054837), DGKE (114056832), DGKQ (114057873), DGKZ (114059076), DGKH (114059908), DGKI (114064293), 114064521, DGKK (114068303), DGKA (114070805).
* Digalactosyl-diacylglycerol => 1,2-Diacyl-3-beta-D-galactosyl-sn-glycerol. Digalactosyl-diacylglycerol + H2O <=> 1,2-Diacyl-3-beta-D-galactosyl-sn-glycerol + D-Galactose (R04470, EC 3.2.1.22). Catalysed by alpha-galactosidase: GLA (114066196).
* Triacylglycerol => Fatty acid + 1,2-Diacyl-sn-glycerol. Glycerol + Fatty acid <=> Triacylglycerol (R01350, EC 3.1.1.34). Catalysed by lipoprotein lipase: LPL (114063704).
* 1-Acylglycerol => 1,2-Diacyl-sn-glycerol. 2,3-Dehydroacyl-CoA + 1-Acylglycerol <=> CoA + 1,2-Diacyl-sn-glycerol (R03756, EC 2.3.1.22). Catalysed by 2-acylglycerol O-acyltransferase 2: MOGAT2; 2-acylglycerol O-acyltransferase 1: MOGAT1.
* Glycerone => Glycerone phosphate. ATP + Glycerone <=> ADP + Glycerone phosphate (R01011, EC 2.7.1.29). Catalysed by triose/dihydroxyacetone kinase / FAD-AMP lyase (cyclizing): TKFC (114063339).
* Glycerol <=> D-Glyceraldehyde. Glycerol + NAD+ <=> D-Glyceraldehyde + NADH + H+ (R01036, EC 1.1.1.21). Catalysed by aldehyde reductase: 114061015, 114066469, 114066470, 114066471, 114066473.
* D-Glyceraldehyde <=> D-Glycerate. D-Glyceraldehyde + NAD+ + H2O <=> D-Glycerate + NADH + H+ (R01752, EC 1.2.1.3). Catalysed by aldehyde dehydrogenase (NAD+): ALDH2 (114062647), 114070510; aldehyde dehydrogenase family 9 member A1: ALDH9A1 (114063532); aldehyde dehydrogenase family 7 member A1: ALDH7A1 (114069037).
* D-Glycerate => 2-Phospho-D-glycerate. D-Glycerate + ATP <=> 2-Phospho-D-glycerate + ADP (R08572, EC 2.7.1.165). Catalysed by glycerate 2-kinase: GLYCTK (114058670).
* Glycerol <=> D-Glyceraldehyde. Glycerol + NADP+ <=> D-Glyceraldehyde + NADPH + H+ (R01041, EC 1.1.1.2, 1.1.1.21). Catalysed by alcohol dehydrogenase (NADP+): AKR1A1 (114062136); aldehyde reductase: 114061015, 114066469, 114066470, 114066471, 114066473.

Name of this pathway: Glycerolipid metabolism - Empidonax traillii (willow flycatcher)
KEGG pathway etl00561
Class: Metabolism > Lipid metabolism

Modules complete in this genome:
* Acylglycerol degradation (M00098)
* Triacylglycerol biosynthesis (M00089)
